A KEGG organism pathway
Organism: Rhinopithecus bieti (black snub-nosed monkey) (Eukaryotes > Animals > Mammals > Primates)
Projected from a reference pathway through KEGG orthologs, so not all of it need apply to this organism.

## Reactions
Phosphatidylcholine <=> Arachidonate. Phosphatidylcholine + H2O <=> 1-Acyl-sn-glycero-3-phosphocholine + Arachidonate (R01317, EC 3.1.1.4). Catalysed by secretory phospholipase A2: PLA2G2D (108515277), PLA2G2E (108515298), PLA2G2A (108515329), PLA2G5 (108515336), PLA2G2C (108515344), PLA2G2F (108515347), PLA2G12B (108516876), 108521039, PLA2G3 (108527597), PLA2G1B (108529664), PLA2G12A (108541017); phospholipase B1, membrane-associated: PLB1 (108532745); cytosolic phospholipase A2: PLA2G4F (108517617), PLA2G4A (108523179), PLA2G4C (108540165), PLA2G4D (108544325), PLA2G4E (108544332), PLA2G4B (108544335); calcium-independent phospholipase A2: PLA2G6 (108521470); HRAS-like suppressor 3: 108536125, PLAAT2 (108536129).
Arachidonate => Prostaglandin G2. Arachidonate + 2 Oxygen <=> Prostaglandin G2 (R01590, EC 1.14.99.1). Catalysed by prostaglandin-endoperoxide synthase 1: PTGS1 (108537103); prostaglandin-endoperoxide synthase 2: PTGS2 (108523178).
Prostaglandin G2 => Prostaglandin H2. Prostaglandin H2 + Acceptor + H2O <=> Prostaglandin G2 + Reduced acceptor (R00073, EC 1.14.99.1). Catalysed by prostaglandin-endoperoxide synthase 1: PTGS1; prostaglandin-endoperoxide synthase 2: PTGS2.
Prostaglandin F2alpha => 15-Keto-prostaglandin F2alpha. Prostaglandin F2alpha + NAD+ <=> 15-Keto-prostaglandin F2alpha + NADH + H+ (R02683, EC 1.1.1.141). Catalysed by 15-hydroxyprostaglandin dehydrogenase (NAD): HPGD (108534045).
Prostaglandin H2 <=> Prostaglandin E2 (R02265, EC 5.3.99.3). Catalysed by microsomal prostaglandin-E synthase 2: PTGES2 (108512807); microsomal prostaglandin-E synthase 1: PTGES (108512852); cytosolic prostaglandin-E synthase: PTGES3 (108516043).
Prostaglandin E2 => (5Z,13E)-11alpha-Hydroxy-9,15-dioxoprost-5,13-dienoate. Prostaglandin E2 + NAD+ <=> (5Z,13E)-11alpha-Hydroxy-9,15-dioxoprost-5,13-dienoate + NADH + H+ (R02580, EC 1.1.1.141). Catalysed by 15-hydroxyprostaglandin dehydrogenase (NAD): HPGD.
(5Z,13E)-11alpha-Hydroxy-9,15-dioxoprost-5,13-dienoate => (5Z)-11alpha-Hydroxy-9,15-dioxoprostanoate. (5Z)-11alpha-Hydroxy-9,15-dioxoprostanoate + NAD+ <=> (5Z,13E)-11alpha-Hydroxy-9,15-dioxoprost-5,13-dienoate + NADH + H+ (R04556, EC 1.3.1.48). Catalysed by prostaglandin reductase 3: PTGR3 (108525052); prostaglandin reductase 1: 108538016; prostaglandin reductase 2: PTGR2 (108534902).
(5Z,13E)-11alpha-Hydroxy-9,15-dioxoprost-5,13-dienoate => (5Z)-11alpha-Hydroxy-9,15-dioxoprostanoate. (5Z)-11alpha-Hydroxy-9,15-dioxoprostanoate + NADP+ <=> (5Z,13E)-11alpha-Hydroxy-9,15-dioxoprost-5,13-dienoate + NADPH + H+ (R04557, EC 1.3.1.48). Catalysed by prostaglandin reductase 3: PTGR3; prostaglandin reductase 1: 108538016; prostaglandin reductase 2: PTGR2.
Prostaglandin E2 => Prostaglandin F2alpha. Prostaglandin F2alpha + NADP+ <=> Prostaglandin E2 + NADPH + H+ (R02581, EC 1.1.1.184, 1.1.1.189). Catalysed by carbonyl reductase 1: CBR1 (108536876); carbonyl reductase 3: CBR3 (108536877).
Prostaglandin H2 <=> Prostaglandin D2 (R02266, EC 5.3.99.2). Catalysed by prostaglandin-H2 D-isomerase: PTGDS (108542875); prostaglandin-H2 D-isomerase / glutathione transferase: HPGDS (108531868).
Prostaglandin D2 => 11-epi-Prostaglandin F2alpha. 11-epi-Prostaglandin F2alpha + NADP+ <=> Prostaglandin D2 + H+ + NADPH (R02799, EC 1.1.1.188). Catalysed by aldo-keto reductase family 1 member C3: 108521036, 108532990.
Prostaglandin H2 <=> Prostaglandin I2 (R02267, EC 5.3.99.4). Catalysed by prostacyclin synthase: PTGIS (108539469).
Prostaglandin H2 <=> Thromboxane A2 (R02268, EC 5.3.99.5). Catalysed by thromboxane-A synthase: TBXAS1 (108534817).
Prostaglandin H2 => Prostaglandin F2alpha. Thioredoxin + Prostaglandin H2 <=> Thioredoxin disulfide + Prostaglandin F2alpha (R09506, EC 1.11.1.20). Catalysed by prostamide/prostaglandin F2alpha synthase: 108526093, PRXL2B (108536020).
Arachidonate => 15(S)-HPETE. Arachidonate + Oxygen <=> 15(S)-HPETE (R01593, EC 1.13.11.33). Catalysed by arachidonate 15-lipoxygenase: ALOX15 (108520722); arachidonate 15-lipoxygenase (second type) / 8-lipoxygenase (S-type): ALOX15B (108514291).
15(S)-HPETE => (15S)-15-Hydroxy-5,8,11-cis-13-trans-eicosatetraenoate. 2 Glutathione + 15(S)-HPETE <=> Glutathione disulfide + (15S)-15-Hydroxy-5,8,11-cis-13-trans-eicosatetraenoate + H2O (R07035, EC 1.11.1.12). Catalysed by phospholipid-hydroperoxide glutathione peroxidase: GPX4 (108537892).
15(S)-HPETE <=> 15H-11,12-EETA (R07042, EC 1.14.14.1). Catalysed by cytochrome P450 family 2 subfamily C: 108543807, 108543808; cytochrome P450 family 2 subfamily J: CYP2J2 (108532916); cytochrome P450 family 2 subfamily C8: CYP2C8 (108541196).
15H-11,12-EETA => 11,12,15-THETA. 15H-11,12-EETA + H2O <=> 11,12,15-THETA (R07044, EC 1.14.14.1). Catalysed by cytochrome P450 family 2 subfamily J: CYP2J2.
15(S)-HPETE <=> 11H-14,15-EETA (R07043, EC 1.14.14.1). Catalysed by cytochrome P450 family 2 subfamily C: 108543807, 108543808; cytochrome P450 family 2 subfamily J: CYP2J2; cytochrome P450 family 2 subfamily C8: CYP2C8.
11H-14,15-EETA => 11,14,15-THETA. 11H-14,15-EETA + H2O <=> 11,14,15-THETA (R07045, EC 1.14.14.1). Catalysed by cytochrome P450 family 2 subfamily J: CYP2J2.
Arachidonate => 5(S)-HPETE. Arachidonate + Oxygen <=> 5(S)-HPETE (R01595, EC 1.13.11.34). Catalysed by arachidonate 5-lipoxygenase: ALOX5 (108522174).
5(S)-HPETE => Leukotriene A4. 5(S)-HPETE <=> Leukotriene A4 + H2O (R03058, EC 1.13.11.34). Catalysed by arachidonate 5-lipoxygenase: ALOX5.
Leukotriene A4 => Leukotriene B4. Leukotriene A4 + H2O <=> Leukotriene B4 (R03057, EC 3.3.2.6). Catalysed by leukotriene-A4 hydrolase: LTA4H (108521782).
Leukotriene B4 => 12-Keto-leukotriene B4. Leukotriene B4 + NAD+ <=> 12-Keto-leukotriene B4 + H+ + NADH (R03863, EC 1.3.1.48). Catalysed by prostaglandin reductase 3: PTGR3; prostaglandin reductase 1: 108538016; prostaglandin reductase 2: PTGR2.
Leukotriene B4 => 12-Keto-leukotriene B4. Leukotriene B4 + NADP+ <=> 12-Keto-leukotriene B4 + H+ + NADPH (R03864, EC 1.3.1.48). Catalysed by prostaglandin reductase 3: PTGR3; prostaglandin reductase 1: 108538016; prostaglandin reductase 2: PTGR2.
Leukotriene B4 => 20-OH-Leukotriene B4. Leukotriene B4 + [Reduced NADPH---hemoprotein reductase] + Oxygen <=> 20-OH-Leukotriene B4 + [Oxidized NADPH---hemoprotein reductase] + H2O (R03866, EC 1.14.14.94). Catalysed by phylloquinone omega-hydroxylase / docosahexaenoic acid omega-hydroxylase / leukotriene-B4 20-monooxygenase: 108543262, CYP4F3 (108543288), CYP4F2 (108543294).
Leukotriene A4 => Leukotriene C4. Leukotriene A4 + Glutathione <=> Leukotriene C4 (R03059, EC 4.4.1.20). Catalysed by leukotriene-C4 synthase: LTC4S (108523369).
Leukotriene C4 => Leukotriene D4. Leukotriene C4 + H2O <=> Leukotriene D4 + L-Glutamate (R09875, EC 3.4.19.14). Catalysed by gamma-glutamyltranspeptidase / glutathione hydrolase / leukotriene-C4 hydrolase: GGTLC2 (108524999), GGT5 (108530059).
5(S)-HPETE => 5(S)-HETE. 2 Glutathione + 5(S)-HPETE <=> Glutathione disulfide + 5(S)-HETE + H2O (R07034, EC 1.11.1.12). Catalysed by phospholipid-hydroperoxide glutathione peroxidase: GPX4.
Arachidonate => 12(S)-HPETE. Arachidonate + Oxygen <=> 12(S)-HPETE (R01596, EC 1.13.11.31). Catalysed by arachidonate 12-lipoxygenase: 108514294, ALOX12 (108514395).
12(S)-HPETE <=> Hepoxilin A3 (R07039, EC 5.4.4.7). Catalysed by hydroperoxy icosatetraenoate dehydratase/isomerase: ALOXE3 (108514454).
12(S)-HPETE <=> Hepoxilin B3 (R07040, EC 5.4.4.7). Catalysed by hydroperoxy icosatetraenoate dehydratase/isomerase: ALOXE3.
12(S)-HPETE => 12(S)-HETE. 2 Glutathione + 12(S)-HPETE <=> Glutathione disulfide + 12(S)-HETE + H2O (R13043, EC 1.11.1.12). Catalysed by phospholipid-hydroperoxide glutathione peroxidase: GPX4.
12(S)-HPETE => 12-OxoETE. 12(S)-HPETE <=> 12-OxoETE + H2O (R13045, EC 4.2.1.152). Catalysed by hydroperoxy icosatetraenoate dehydratase/isomerase: ALOXE3.
Arachidonate => 12(R)-HPETE. Arachidonate + Oxygen <=> 12(R)-HPETE (R07038, EC 1.13.11.-). Catalysed by arachidonate 12-lipoxygenase (R-type): ALOX12B (108514451).
12(R)-HPETE => 12-OxoETE. 12(R)-HPETE <=> 12-OxoETE + H2O (R13044, EC 4.2.1.152). Catalysed by hydroperoxy icosatetraenoate dehydratase/isomerase: ALOXE3.
Arachidonate => 20-HETE. Arachidonate + [Reduced NADPH---hemoprotein reductase] + Oxygen <=> 20-HETE + [Oxidized NADPH---hemoprotein reductase] + H2O (R07041, EC 1.14.14.80). Catalysed by long-chain fatty acid omega-monooxygenase: CYP2U1 (108515884); phylloquinone omega-hydroxylase / docosahexaenoic acid omega-hydroxylase / leukotriene-B4 20-monooxygenase: 108543262, CYP4F3, CYP4F2.
Arachidonate => 19(S)-HETE. Arachidonate + [Reduced NADPH---hemoprotein reductase] + Oxygen <=> 19(S)-HETE + [Oxidized NADPH---hemoprotein reductase] + H2O (R07046, EC 1.14.14.1, 1.14.14.80, 1.14.14.-). Catalysed by cytochrome P450 family 2 subfamily E1: CYP2E1 (108543398); cytochrome P450 family 2 subfamily J: CYP2J2; long-chain fatty acid omega-monooxygenase: CYP2U1.
Arachidonate => 14,15-EET. Arachidonate + Oxygen + NADPH + H+ <=> 14,15-EET + NADP+ + H2O (R07048, EC 1.14.14.1). Catalysed by cytochrome P450 family 2 subfamily C: 108543807, 108543808; cytochrome P450 family 2 subfamily J: CYP2J2; cytochrome P450 family 2 subfamily C8: CYP2C8.
14,15-EET => 14,15-DHET. 14,15-EET + H2O <=> 14,15-DHET (R07108, EC 3.3.2.10). Catalysed by soluble epoxide hydrolase / lipid-phosphate phosphatase: EPHX2 (108537568).
Arachidonate => 11,12-EET. Arachidonate + Oxygen + NADPH + H+ <=> 11,12-EET + NADP+ + H2O (R07050, EC 1.14.14.1). Catalysed by cytochrome P450 family 2 subfamily C: 108543807, 108543808; cytochrome P450 family 2 subfamily J: CYP2J2; cytochrome P450 family 2 subfamily C8: CYP2C8.
11,12-EET => 11,12-DHET. 11,12-EET + H2O <=> 11,12-DHET (R07109, EC 3.3.2.10). Catalysed by soluble epoxide hydrolase / lipid-phosphate phosphatase: EPHX2.
Arachidonate => 8,9-EET. Arachidonate + Oxygen + NADPH + H+ <=> 8,9-EET + NADP+ + H2O (R07051, EC 1.14.14.1). Catalysed by cytochrome P450 family 2 subfamily C: 108543807, 108543808; cytochrome P450 family 2 subfamily J: CYP2J2.
8,9-EET => 8,9-DHET. 8,9-EET + H2O <=> 8,9-DHET (R07110, EC 3.3.2.10). Catalysed by soluble epoxide hydrolase / lipid-phosphate phosphatase: EPHX2.
Arachidonate => 5,6-EET. Arachidonate + Oxygen + NADPH + H+ <=> 5,6-EET + NADP+ + H2O (R07052, EC 1.14.14.1). Catalysed by cytochrome P450 family 2 subfamily C: 108543807, 108543808; cytochrome P450 family 2 subfamily J: CYP2J2.
5,6-EET => 5,6-DHET. 5,6-EET + H2O <=> 5,6-DHET (R07111, EC 3.3.2.10). Catalysed by soluble epoxide hydrolase / lipid-phosphate phosphatase: EPHX2.
Arachidonate => 8(S)-HPETE. Arachidonate + Oxygen <=> 8(S)-HPETE (R07053, EC 1.13.11.-). Catalysed by arachidonate 15-lipoxygenase (second type) / 8-lipoxygenase (S-type): ALOX15B.
Arachidonate => 16(R)-HETE. Arachidonate + Oxygen + NADPH + H+ <=> 16(R)-HETE + NADP+ + H2O (R07054, EC 1.14.14.1). Catalysed by cytochrome P450 family 2 subfamily C: 108543807, 108543808.

The pathway described above: Arachidonic acid metabolism - Rhinopithecus bieti (black snub-nosed monkey)
KEGG pathway rbb00590
Class: Metabolism > Lipid metabolism
